Organism: Chlorobaculum thiosulfatiphilum. Proteins placed by automatic annotation (unreviewed entries).

Other members. Genes: lspA (FGF66_02720, A0A5C4S991)

Pathway: lipoprotein biosynthesis (signal peptide cleavage) (protein modification) in Chlorobaculum thiosulfatiphilum.
